Organism: Neolewinella marina. Proteins placed by automatic annotation (unreviewed entries).

Member: phosphatidylglycerol--prolipoprotein diacylglyceryl transferase (EC 2.5.1.145). Genes: lgt (CGL56_16235, A0A2G0CBK1), lgt (CGL56_16340, A0A2G0CBM2)
  L-cysteinyl-[prolipoprotein] + a 1,2-diacyl-sn-glycero-3-phospho-(1'-sn-glycerol) = an S-1,2-diacyl-sn-glyceryl-L-cysteinyl-[prolipoprotein] + sn-glycerol 1-phosphate + H(+) [RHEA:56712]

Pathway: lipoprotein biosynthesis (diacylglyceryl transfer) (protein modification) in Neolewinella marina.
